Pathway: Terpenoid backbone biosynthesis - Cheilinus undulatus (humphead wrasse)
KEGG pathway cud00900
Organism: Cheilinus undulatus (humphead wrasse) (Eukaryotes > Animals > Fishes > other Teleostei)
Genes are placed on KEGG's reference pathway by orthology. The organism may not use every step.
Class: Metabolism > Metabolism of terpenoids and polyketides

C5 isoprenoid biosynthesis, mevalonate pathway (module M00095, complete in this genome)
Step 1: Acetyl-CoA <=> Acetoacetyl-CoA. 2 Acetyl-CoA <=> CoA + Acetoacetyl-CoA (R00238, EC 2.3.1.9). Catalysed by acetyl-CoA C-acetyltransferase: acat1 (121518304), acat2 (121521030).
Step 2: Acetoacetyl-CoA + Acetyl-CoA => (S)-3-Hydroxy-3-methylglutaryl-CoA. (S)-3-Hydroxy-3-methylglutaryl-CoA + CoA <=> Acetyl-CoA + H2O + Acetoacetyl-CoA (R01978, EC 2.3.3.10). Catalysed by hydroxymethylglutaryl-CoA synthase: hmgcs1 (121525546).
Step 3: (S)-3-Hydroxy-3-methylglutaryl-CoA => (R)-Mevalonate. (R)-Mevalonate + CoA + 2 NADP+ <=> (S)-3-Hydroxy-3-methylglutaryl-CoA + 2 NADPH + 2 H+ (R02082, EC 1.1.1.34). Catalysed by hydroxymethylglutaryl-CoA reductase (NADPH): hmgcra (121509299), 121525459.
Step 4: (R)-Mevalonate => (R)-5-Phosphomevalonate. ATP + (R)-Mevalonate <=> ADP + (R)-5-Phosphomevalonate (R02245, EC 2.7.1.36). Catalysed by mevalonate kinase: mvk (121509355).
Step 5: (R)-5-Phosphomevalonate => (R)-5-Diphosphomevalonate. ATP + (R)-5-Phosphomevalonate <=> ADP + (R)-5-Diphosphomevalonate (R03245, EC 2.7.4.2). Catalysed by phosphomevalonate kinase: pmvk (121513839).
Step 6: (R)-5-Diphosphomevalonate => Isopentenyl diphosphate. ATP + (R)-5-Diphosphomevalonate <=> ADP + Orthophosphate + Isopentenyl diphosphate + CO2 (R01121, EC 4.1.1.33). Catalysed by diphosphomevalonate decarboxylase: mvda (121517302).
Step 7: Isopentenyl diphosphate <=> Dimethylallyl diphosphate (R01123, EC 5.3.3.2). Catalysed by isopentenyl-diphosphate Delta-isomerase: idi1 (121526988).

C10-C20 isoprenoid biosynthesis, non-plant eukaryotes (module M00367, complete in this genome)
Step 1: Dimethylallyl diphosphate + Isopentenyl diphosphate => Geranyl diphosphate. Dimethylallyl diphosphate + Isopentenyl diphosphate <=> Diphosphate + Geranyl diphosphate (R01658, EC 2.5.1.1). Catalysed by farnesyl diphosphate synthase: fdps (121513023); geranylgeranyl diphosphate synthase, type III: ggps1 (121510884).
Step 2: Geranyl diphosphate + Isopentenyl diphosphate => trans,trans-Farnesyl diphosphate. Geranyl diphosphate + Isopentenyl diphosphate <=> Diphosphate + trans,trans-Farnesyl diphosphate (R02003, EC 2.5.1.10). Catalysed by farnesyl diphosphate synthase: fdps; geranylgeranyl diphosphate synthase, type III: ggps1.
Step 3: trans,trans-Farnesyl diphosphate + Isopentenyl diphosphate => Geranylgeranyl diphosphate. trans,trans-Farnesyl diphosphate + Isopentenyl diphosphate <=> Diphosphate + Geranylgeranyl diphosphate (R02061, EC 2.5.1.29). Catalysed by geranylgeranyl diphosphate synthase, type III: ggps1.

Further reactions
- trans,trans-Farnesyl diphosphate => ditrans,polycis-Polyprenyl diphosphate. trans,trans-Farnesyl diphosphate + n Isopentenyl diphosphate <=> ditrans,polycis-Polyprenyl diphosphate + n Diphosphate (R05556, EC 2.5.1.87). Catalysed by ditrans,polycis-polyprenyl diphosphate synthase: dhdds (121513084); dehydrodolichyl diphosphate syntase complex subunit NUS1: nus1 (121520931).
- trans,trans-Farnesyl diphosphate => all-trans-Decaprenyl diphosphate. trans,trans-Farnesyl diphosphate + 7 Isopentenyl diphosphate <=> all-trans-Decaprenyl diphosphate + 7 Diphosphate (R09249, EC 2.5.1.91). Catalysed by decaprenyl-diphosphate synthase subunit 1: pdss1 (121527296); decaprenyl-diphosphate synthase subunit 2: pdss2 (121526677).
- trans,trans-Farnesyl diphosphate => S-Farnesyl protein. trans,trans-Farnesyl diphosphate + Protein-cysteine <=> S-Farnesyl protein + Diphosphate (R09844, EC 2.5.1.58). Catalysed by protein farnesyltransferase subunit beta: fntb (121520909); protein farnesyltransferase/geranylgeranyltransferase type-1 subunit alpha: fnta (121516007).
- S-Farnesyl protein => Protein C-terminal S-farnesyl-L-cysteine. S-Farnesyl protein + H2O <=> Protein C-terminal S-farnesyl-L-cysteine + Peptide (R09845, EC 3.4.24.84). Catalysed by STE24 endopeptidase: zmpste24 (121526746); intramembrane prenyl-peptidase: rce1a (121506658), 121518499.
- Protein C-terminal S-farnesyl-L-cysteine => Protein C-terminal S-farnesyl-L-cysteine methyl ester. S-Adenosyl-L-methionine + Protein C-terminal S-farnesyl-L-cysteine <=> S-Adenosyl-L-homocysteine + Protein C-terminal S-farnesyl-L-cysteine methyl ester (R04496, EC 2.1.1.100). Catalysed by protein-S-isoprenylcysteine O-methyltransferase: icmt (121516989).
- Farnesylcysteine => 2-trans,6-trans-Farnesal. Farnesylcysteine + Oxygen + H2O <=> 2-trans,6-trans-Farnesal + L-Cysteine + Hydrogen peroxide (R09562, EC 1.8.3.5, 1.8.3.6). Catalysed by prenylcysteine oxidase / farnesylcysteine lyase: 121518342, pcyox1 (121525634).

Modules complete in this genome
- C10-C20 isoprenoid biosynthesis, non-plant eukaryotes (M00367)
- C5 isoprenoid biosynthesis, mevalonate pathway (M00095)
